Fatty acid beta-oxidation in Fonsecaea multimorphosa CBS 102226

Class: Lipid metabolism. Proteins placed by automatic annotation (unreviewed entries).

Member: enoyl-CoA hydratase 2 (EC 4.2.1.119); (3R)-hydroxyacyl-CoA dehydrogenase (EC 1.1.1.n12). Genes: Z520_03320 (A0A0D2HFE1)
  a (3R)-3-hydroxyacyl-CoA = a (2E)-enoyl-CoA + H2O [RHEA:26526]
  a (3R)-3-hydroxyacyl-CoA + NAD(+) = a 3-oxoacyl-CoA + NADH + H(+) [RHEA:32711]
Other members. Genes: Z520_07914 (A0A0D2IGF2), Z520_01117 (A0A0D2IZW8)
